Glutathione biosynthesis in Thiohalophilus thiocyanatoxydans

Class: Sulfur metabolism. Proteins placed by automatic annotation (unreviewed entries).

Sub-pathway: glutathione from L-cysteine and L-glutamate
Step 2 of 2: glutathione synthase (EC 6.3.2.3). Genes: gshB (EDC23_0540, A0A4R8IU42)
  gamma-L-glutamyl-L-cysteine + glycine + ATP = glutathione + ADP + phosphate + H(+) [RHEA:13557]
